Organism: Mucuna pruriens. Proteins placed by automatic annotation (unreviewed entries).

Member: diacylglycerol O-acyltransferase (EC 2.3.1.20). Genes: WSD1 (CR513_03847, A0A371I8V9)
  an acyl-CoA + a 1,2-diacyl-sn-glycerol = a triacyl-sn-glycerol + CoA [RHEA:10868]
Member: diacylglycerol O-acyltransferase (EC 2.3.1.20); long-chain-alcohol O-fatty-acyltransferase (EC 2.3.1.75). Genes: WSD1 (CR513_62743, A0A371DZR0), WSD1 (CR513_60975, A0A371E480), WSD1 (CR513_57494, A0A371EDA8), WSD1 (CR513_37893, A0A371FTF9), WSD1 (CR513_30803, A0A371GAX6), WSD1 (CR513_11335, A0A371HQ09), WSD1 (CR513_02463, A0A371ICF0)
  an acyl-CoA + a 1,2-diacyl-sn-glycerol = a triacyl-sn-glycerol + CoA [RHEA:10868]
  a long chain fatty alcohol + a fatty acyl-CoA = a long-chain alcohol wax ester + CoA [RHEA:38443]
Other members. Genes: DGAT1C (CR513_33597, A0A371G3T4), DGAT1B (CR513_30887, A0A371GAS1)

Pathway: triacylglycerol biosynthesis (glycerolipid metabolism) in Mucuna pruriens.
